Purine nucleoside salvage in Coemansia reversa NRRL 1564

Class: Purine metabolism. Proteins placed by automatic annotation (unreviewed entries).

Other members. Genes: COEREDRAFT_82663 (A0A2G5B695), COEREDRAFT_79733 (A0A2G5BIC1)
